Organism: Methylogaea oryzae. Proteins placed by automatic annotation (unreviewed entries).

Member: UDP-glucose 4-epimerase (EC 5.1.3.2). Genes: galE (MoryE10_14590, A0A8D4VMF1)
  UDP-alpha-D-glucose = UDP-alpha-D-galactose [RHEA:22168]

Pathway: galactose metabolism (carbohydrate metabolism) in Methylogaea oryzae.
